One subsystem of AGORA2 Pediococcus acidilactici ERR2221316, a genome-scale metabolic model of Pediococcus acidilactici ERR2221316, version 2.01: 5 reactions and 4 genes.
Reactions are grouped by the subsystem they have in other AGORA2 strains.

1. S-adenosylhomocysteine nucleosidase reversible, EC 3.2.2.9
   S-Adenosyl-L-homocysteine + H2O <-> Adenine + S-Ribosyl-L-homocysteine  (cytoplasm)
   Genes: ERR2221316.contigs.RAST.CDS.1999 and ERR2221316.contigs.RAST.CDS.1999
   MetaNetX MNXR579

2. S-ribosylhomocysteine cleavage enzyme, EC 4.4.1.21
   S-Ribosyl-L-homocysteine -> 4,5-dihydroxy-2,3-pentanedione + L-homocysteine  (cytoplasm)
   Genes: ERR2221316.contigs.RAST.CDS.1114
   MetaNetX MNXR4623

3. L-methionine-S-oxide reductase, reversible, EC 1.8.4.13, 1.8.4.14
   L-Methionine Sulfoxide + Reduced thioredoxin <-> H2O + L-methionine + Oxidized thioredoxin  (cytoplasm)
   Genes: ERR2221316.contigs.RAST.CDS.1784
   MetaNetX MNXR83306

4. Methionine Adenosyltransferase, EC 2.5.1.6
   ATP + H2O + L-methionine -> S-Adenosyl-L-methionine + phosphate + Diphosphate  (cytoplasm)
   Genes: ERR2221316.contigs.RAST.CDS.16
   Rhea 21083; KEGG R00177; MetaNetX MNXR101407

5. L-Serine Ammonia-Lyase Ec:4.3.1.17
   L-serine -> Ammonium + Pyruvate  (cytoplasm)
   MetaNetX MNXR84190

Subsystem: Methionine and cysteine metabolism